Gut microbiome atlas model msp_1401c: Nitrotoluene degradation
Organism: unclassified Olsenella (metagenomic species pangenome msp_1401c)
3 reactions.
The model file names no subsystems; reactions are grouped by the subsystem or pathway that their identifiers have in BiGG, VMH, KEGG or MetaCyc, so a group may be only a fragment of its pathway.

1. rxn07804, EC 1.-.-.-
   2 NADPH + 2 H+ + Trinitrotoluene -> H2O + 2 NADP + 4-Hydroxylamino-2,6-dinitrotoluene  (cytosol)

2. rxn07807, EC 1.-.-.-
   2 NADH + 2 H+ + Trinitrotoluene -> H2O + 2 NAD + 4-Hydroxylamino-2,6-dinitrotoluene  (cytosol)

3. rxn07832, EC 1.-.-.-
   2 NADH + 2 H+ + Trinitrotoluene <-> H2O + 2 NAD + 2-Hydroxylamino-4,6-dinitrotoluene  (cytosol)